Organism: Sus scrofa
Source: Rat Genome Database Pathway Ontology annotations
Evidence codes: ISO sequence orthology

Genes annotated directly: ISO from SMPDB (5):
ELOVL4, ELOVL5, FADS1, FADS2, PLA2G4B

Pathway: alpha-linolenic acid metabolic pathway
Those enzymatic reactions involved in the synthesis, utilization or degradation of alpha-linolenic acid - an unsaturated omega-3 fatty acid. Alpha-linolenic acid is an essential fatty acid that humans and other animals cannot synthesize and must obtain from diet.
Identifier: PW:0001158
Parent terms: is a fatty acid metabolic pathway
